L-isoleucine biosynthesis in Maritimibacter alkaliphilus HTCC2654

Class: Amino-acid biosynthesis. Proteins placed by automatic annotation (unreviewed entries).

Sub-pathway: 2-oxobutanoate from pyruvate
Step 1 of 3: (R)-citramalate synthase (EC 2.3.3.21). Genes: RB2654_01755 (A3VJU0)
  pyruvate + acetyl-CoA + H2O = (3R)-citramalate + CoA + H(+) [RHEA:19045]

Sub-pathway: L-isoleucine from 2-oxobutanoate
Step 1 of 4: acetolactate synthase (EC 2.2.1.6). Genes: RB2654_03439 (A3VDZ6), RB2654_03444 (A3VDZ7)
  2 pyruvate + H(+) = (2S)-2-acetolactate + CO2 [RHEA:25249]
Step 2 of 4: ketol-acid reductoisomerase (NADP(+)) (EC 1.1.1.86); ketol-acid reductoisomerase [NAD(P)(+)] (EC 1.1.1.383). Genes: ilvC (RB2654_19798, A3VAC0)
  (2R)-2,3-dihydroxy-3-methylbutanoate + NADP(+) = (2S)-2-acetolactate + NADPH + H(+) [RHEA:22068]
  (2R,3R)-2,3-dihydroxy-3-methylpentanoate + NADP(+) = (S)-2-ethyl-2-hydroxy-3-oxobutanoate + NADPH + H(+) [RHEA:13493]
Step 3 of 4: dihydroxy-acid dehydratase (EC 4.2.1.9). Genes: ilvD (RB2654_20028, A3VAG6), ilvD (RB2654_09884, A3VEN3)
  (2R,3R)-2,3-dihydroxy-3-methylpentanoate = (S)-3-methyl-2-oxopentanoate + H2O [RHEA:27694]
  (2R)-2,3-dihydroxy-3-methylbutanoate = 3-methyl-2-oxobutanoate + H2O [RHEA:24809]
Step 4 of 4: branched-chain-amino-acid transaminase (EC 2.6.1.42). Genes: ilvE (RB2654_15395, A3VHC8)
  L-isoleucine + 2-oxoglutarate = (S)-3-methyl-2-oxopentanoate + L-glutamate [RHEA:24801]
  L-leucine + 2-oxoglutarate = 4-methyl-2-oxopentanoate + L-glutamate [RHEA:18321]
  L-valine + 2-oxoglutarate = 3-methyl-2-oxobutanoate + L-glutamate [RHEA:24813]
